Organism: Vibrio genomosp. F6 str. FF-238. Proteins placed by automatic annotation (unreviewed entries).

Sub-pathway: GMP from guanine
Step 1 of 1: hypoxanthine phosphoribosyltransferase (EC 2.4.2.8); xanthine phosphoribosyltransferase (EC 2.4.2.22). Genes: gpt (A130_09075, A0A1E5CLP2)
  GMP + diphosphate = guanine + 5-phospho-alpha-D-ribose 1-diphosphate [RHEA:25424]
  IMP + diphosphate = hypoxanthine + 5-phospho-alpha-D-ribose 1-diphosphate [RHEA:17973]
  XMP + diphosphate = xanthine + 5-phospho-alpha-D-ribose 1-diphosphate [RHEA:10800]

Not placed at a step:
Member: inosine kinase (EC 2.7.1.73). Genes: gsk (A130_03585, A0A1E5D3D6), gsk (A130_11725, A0A1E5D6U4)
  guanosine + ATP = GMP + ADP + H(+) [RHEA:27710]
  inosine + ATP = IMP + ADP + H(+) [RHEA:21140]

Pathway: GMP biosynthesis via salvage pathway (purine metabolism) in Vibrio genomosp. F6 str. FF-238.
